7-cyano-7-deazaguanine biosynthesis in Tessaracoccus antarcticus

Class: Purine metabolism. Proteins placed by automatic annotation (unreviewed entries).

Member: 6-carboxytetrahydropterin synthase (EC 4.1.2.50). Genes: EAX62_10905 (A0A3M0G5Q9)
  7,8-dihydroneopterin 3'-triphosphate + H2O = 6-carboxy-5,6,7,8-tetrahydropterin + triphosphate + acetaldehyde + 2 H(+) [RHEA:27966]
